3-deoxy-D-manno-octulosonate biosynthesis in Chlorobaculum thiosulfatiphilum

Class: Carbohydrate biosynthesis. Proteins placed by automatic annotation (unreviewed entries).

Sub-pathway: 3-deoxy-D-manno-octulosonate from D-ribulose 5-phosphate
Step 2 of 3: 3-deoxy-8-phosphooctulonate synthase (EC 2.5.1.55). Genes: FGF66_06240 (A0A5C4S7P8)
  D-arabinose 5-phosphate + phosphoenolpyruvate + H2O = 3-deoxy-alpha-D-manno-2-octulosonate-8-phosphate + phosphate [RHEA:14053]
